L-tryptophan biosynthesis in Pseudomonas kairouanensis

Class: Amino-acid biosynthesis. Proteins placed by automatic annotation (unreviewed entries).

Sub-pathway: L-tryptophan from chorismate
Step 1 of 5: anthranilate synthase (EC 4.1.3.27). Genes: trpE (DYL59_10265, A0A4Z0AW25)
  chorismate + L-glutamine = anthranilate + pyruvate + L-glutamate + H(+) [RHEA:21732]
Step 2 of 5: anthranilate phosphoribosyltransferase (EC 2.4.2.18). Genes: trpD (DYL59_10275, A0A4Z0AUL7)
  N-(5-phospho-beta-D-ribosyl)anthranilate + diphosphate = 5-phospho-alpha-D-ribose 1-diphosphate + anthranilate [RHEA:11768]
Step 3 of 5: phosphoribosylanthranilate isomerase (EC 5.3.1.24). Genes: trpF (DYL59_21650, A0A4Z0AJP1)
  N-(5-phospho-beta-D-ribosyl)anthranilate = 1-(2-carboxyphenylamino)-1-deoxy-D-ribulose 5-phosphate [RHEA:21540]
Step 4 of 5: indole-3-glycerol-phosphate synthase (EC 4.1.1.48). Genes: trpC (DYL59_10280, A0A4Z0AUL1)
  1-(2-carboxyphenylamino)-1-deoxy-D-ribulose 5-phosphate + H(+) = (1S,2R)-1-C-(indol-3-yl)glycerol 3-phosphate + CO2 + H2O [RHEA:23476]
Step 5 of 5: tryptophan synthase (EC 4.2.1.20). Genes: trpB (DYL59_15150, A0A4Z0ANK9), trpA (DYL59_15155, A0A4Z0APS5)
  (1S,2R)-1-C-(indol-3-yl)glycerol 3-phosphate + L-serine = D-glyceraldehyde 3-phosphate + L-tryptophan + H2O [RHEA:10532]
